Pantothenate and CoA biosynthesis - Gloeothece verrucosa
KEGG pathway cyj00770
Organism: Gloeothece verrucosa (Prokaryotes > Bacteria > Cyanobacteriota > Gloeothece)
Projected from a reference pathway through KEGG orthologs, so not all of it need apply to this organism.
Class: Metabolism > Metabolism of cofactors and vitamins

## Pantothenate biosynthesis, valine/L-aspartate => pantothenate (module M00119, complete in this genome)
(1) L-Valine <=> 3-Methyl-2-oxobutanoic acid. L-Valine + 2-Oxoglutarate <=> 3-Methyl-2-oxobutanoic acid + L-Glutamate (R01214, EC 2.6.1.42). Catalysed by branched-chain amino acid aminotransferase: Cyan7822_1191.
(2) 3-Methyl-2-oxobutanoic acid => 2-Dehydropantoate. 5,10-Methylenetetrahydrofolate + 3-Methyl-2-oxobutanoic acid + H2O <=> Tetrahydrofolate + 2-Dehydropantoate (R01226, EC 2.1.2.11). Catalysed by 3-methyl-2-oxobutanoate hydroxymethyltransferase: Cyan7822_2073.
(3) 2-Dehydropantoate <=> (R)-Pantoate. (R)-Pantoate + NADP+ <=> 2-Dehydropantoate + NADPH + H+ (R02472, EC 1.1.1.169). Catalysed by 2-dehydropantoate 2-reductase: Cyan7822_1639.
(4) New starting compound: L-Aspartate => beta-Alanine. L-Aspartate <=> beta-Alanine + CO2 (R00489, EC 4.1.1.11). Catalysed by aspartate 1-decarboxylase: Cyan7822_1860.
(5) (R)-Pantoate + beta-Alanine => Pantothenate. ATP + (R)-Pantoate + beta-Alanine <=> AMP + Diphosphate + Pantothenate (R02473, EC 6.3.2.1). Catalysed by pantoate ligase / CMP/dCMP kinase: Cyan7822_5599.

## Coenzyme A biosynthesis, pantothenate => CoA (module M00120, complete in this genome)
(1) Pantothenate => D-4'-Phosphopantothenate. ATP + Pantothenate <=> ADP + D-4'-Phosphopantothenate (R03018, EC 2.7.1.33). Catalysed by type III pantothenate kinase: Cyan7822_3473.
(2) D-4'-Phosphopantothenate => (R)-4'-Phosphopantothenoyl-L-cysteine. CTP + D-4'-Phosphopantothenate + L-Cysteine <=> CMP + Diphosphate + (R)-4'-Phosphopantothenoyl-L-cysteine (R04231, EC 6.3.2.5). Catalysed by phosphopantothenoylcysteine decarboxylase / phosphopantothenate---cysteine ligase: Cyan7822_3710.
(3) (R)-4'-Phosphopantothenoyl-L-cysteine => Pantetheine 4'-phosphate. (R)-4'-Phosphopantothenoyl-L-cysteine <=> Pantetheine 4'-phosphate + CO2 (R03269, EC 4.1.1.36). Catalysed by phosphopantothenoylcysteine decarboxylase / phosphopantothenate---cysteine ligase: Cyan7822_3710.
(4) Pantetheine 4'-phosphate <=> Dephospho-CoA. ATP + Pantetheine 4'-phosphate <=> Diphosphate + Dephospho-CoA (R03035, EC 2.7.7.3). Catalysed by pantetheine-phosphate adenylyltransferase: Cyan7822_3385.
(5) Dephospho-CoA => CoA. ATP + Dephospho-CoA <=> ADP + CoA (R00130, EC 2.7.1.24). Catalysed by dephospho-CoA kinase: Cyan7822_2499.

## Further reactions
* 3-Aminopropanal => beta-Alanine. 3-Aminopropanal + NAD+ + H2O <=> beta-Alanine + NADH + H+ (R00904, EC 1.2.1.3). Catalysed by aldehyde dehydrogenase (NAD+): Cyan7822_5005.
* CoA + Apo-[acyl-carrier protein] => Acyl-carrier protein + Adenosine 3',5'-bisphosphate. CoA + Apo-[acyl-carrier protein] <=> Adenosine 3',5'-bisphosphate + Acyl-carrier protein (R01625, EC 2.7.8.-). Catalysed by 4'-phosphopantetheinyl transferase: Cyan7822_3860.
* Acyl-carrier protein => Pantetheine 4'-phosphate + Apo-[acyl-carrier protein]. Acyl-carrier protein + H2O <=> Pantetheine 4'-phosphate + Apo-[acyl-carrier protein] (R01623, EC 3.1.4.14). Catalysed by acyl carrier protein phosphodiesterase: Cyan7822_3479.
* Pyruvate => (S)-2-Acetolactate. (S)-2-Acetolactate + CO2 <=> 2 Pyruvate (R00226, EC 2.2.1.6). Catalysed by acetolactate synthase I/II/III large subunit: Cyan7822_0349, Cyan7822_5298, Cyan7822_6010, Cyan7822_0032; acetolactate synthase I/III small subunit: Cyan7822_2835.
* (S)-2-Acetolactate => (R)-2,3-Dihydroxy-3-methylbutanoate. (R)-2,3-Dihydroxy-3-methylbutanoate + NADP+ <=> (S)-2-Acetolactate + NADPH + H+ (R04439, EC 1.1.1.86). Catalysed by ketol-acid reductoisomerase: Cyan7822_0132.
* (R)-2,3-Dihydroxy-3-methylbutanoate => 3-Methyl-2-oxobutanoic acid. (R)-2,3-Dihydroxy-3-methylbutanoate <=> 3-Methyl-2-oxobutanoic acid + H2O (R04441, EC 4.2.1.9). Catalysed by dihydroxy-acid dehydratase: Cyan7822_2212.
* Pantetheine => Pantetheine 4'-phosphate. ATP + Pantetheine <=> ADP + Pantetheine 4'-phosphate (R02971, EC 2.7.1.33). Catalysed by type III pantothenate kinase: Cyan7822_3473.
* N-((R)-Pantothenoyl)-L-cysteine => (R)-4'-Phosphopantothenoyl-L-cysteine. ATP + N-((R)-Pantothenoyl)-L-cysteine <=> ADP + (R)-4'-Phosphopantothenoyl-L-cysteine (R04391, EC 2.7.1.33). Catalysed by type III pantothenate kinase: Cyan7822_3473.

## Modules complete in this genome
* Valine/isoleucine biosynthesis, pyruvate => valine / 2-oxobutanoate => isoleucine (M00019)
* Pantothenate biosynthesis, valine/L-aspartate => pantothenate (M00119)
* Coenzyme A biosynthesis, pantothenate => CoA (M00120)
